Organism: Hordeum vulgare
Source: MapMan bin assignment (PLAZA 5.0)

Genes assigned to this bin (2):
- Horvu_MOREX_3H01G205500
- Horvu_MOREX_5H01G611200

MapMan bin: Vesicle trafficking > post-Golgi trafficking > target membrane fusion > membrane fusion complexes > R-type SNARE longin components > SEC22-group component
Identifier: 22.3.5.1.5.3
Parent bin: Vesicle trafficking > post-Golgi trafficking > target membrane fusion > membrane fusion complexes > R-type SNARE longin components
